Reactions with no subsystem in 'Nostoc azollae' 0708 (part 2 of 2)
Subsystem of KBase model GCF_000196515.1, a genome-scale metabolic model of 'Nostoc azollae' 0708. It holds 201 reactions and 185 genes.

reaction | equation | compartment | EC | gene rule | PMID
8-methyl-decanoyl-ACP:malonyl-[acyl-carrier-protein] C-acyltransferase (decarboxylating) | Malonyl-acyl-carrierprotein- + 8-methyl-decanoyl-ACP => CO2 + ACP + 10-methyl-3-oxo-dodecanoyl-ACP | cytosol | 2.3.1.0 | AAZO_RS05125 and AAZO_RS09535 and AAZO_RS07815 | -
10-methyl-3-oxo-dodecanoyl-ACP:NADP+ oxidoreductase | NADPH + H+ + 10-methyl-3-oxo-dodecanoyl-ACP <=> NADP + 10-methyl-3-hydroxy-dodecanoyl-ACP | cytosol | 1.1.1.0 | AAZO_RS23620 and AAZO_RS17150 and AAZO_RS18560 and AAZO_RS15275 | -
10-methyl-3-hydroxy-dodecanoyl-ACP hydro-lyase | 10-methyl-3-hydroxy-dodecanoyl-ACP => H2O + 10-methyl-trans-dodec-2-enoyl-ACP | cytosol | 4.2.1.0 | - | -
10-methyl-trans-dodec-2-enoyl-ACP:NAD+ oxidoreductase (A-specific) | NADH + H+ + 10-methyl-trans-dodec-2-enoyl-ACP => NAD + 10-methyl-dodecanoyl-ACP | cytosol | 1.3.1.0 | AAZO_RS05165 | -
10-methyl-dodecanoyl-ACP:malonyl-[acyl-carrier-protein] C-acyltransferase (decarboxylating) | Malonyl-acyl-carrierprotein- + 10-methyl-dodecanoyl-ACP => CO2 + ACP + 12-methyl-3-oxo-tetra-decanoyl-ACP | cytosol | 2.3.1.0 | AAZO_RS05125 and AAZO_RS09535 and AAZO_RS07815 | -
12-methyl-3-oxo-tetra-decanoyl-ACP:NADP+ oxidoreductase | NADPH + H+ + 12-methyl-3-oxo-tetra-decanoyl-ACP <=> NADP + 12-methyl-3-hydroxy-tetra-decanoyl-ACP | cytosol | 1.1.1.0 | AAZO_RS23620 and AAZO_RS17150 and AAZO_RS18560 and AAZO_RS15275 | -
12-methyl-3-hydroxy-tetra-decanoyl-ACP hydro-lyase | 12-methyl-3-hydroxy-tetra-decanoyl-ACP => H2O + 12-methyl-trans-tetra-dec-2-enoyl-ACP | cytosol | 4.2.1.0 | - | -
12-methyl-trans-tetra-dec-2-enoyl-ACP:NAD+ oxidoreductase (A-specific) | NADH + H+ + 12-methyl-trans-tetra-dec-2-enoyl-ACP => NAD + 12-methyl-tetra-decanoyl-ACP | cytosol | 1.3.1.0 | AAZO_RS05165 | -
12-methyl-tetra-decanoyl-ACP:malonyl-[acyl-carrier-protein] C-acyltransferase (decarboxylating) | Malonyl-acyl-carrierprotein- + 12-methyl-tetra-decanoyl-ACP => CO2 + ACP + 14-methyl-3-oxo-hexa-decanoyl-ACP | cytosol | 2.3.1.0 | AAZO_RS05125 and AAZO_RS09535 and AAZO_RS07815 | -
14-methyl-3-oxo-hexa-decanoyl-ACP:NADP+ oxidoreductase | NADPH + H+ + 14-methyl-3-oxo-hexa-decanoyl-ACP <=> NADP + 14-methyl-3-hydroxy-hexa-decanoyl-ACP | cytosol | 1.1.1.0 | AAZO_RS18560 and AAZO_RS17150 and AAZO_RS23620 and AAZO_RS15275 | -
14-methyl-3-hydroxy-hexa-decanoyl-ACP hydro-lyase | 14-methyl-3-hydroxy-hexa-decanoyl-ACP => H2O + 14-methyl-trans-hexa-dec-2-enoyl-ACP | cytosol | 4.2.1.0 | - | -
14-methyl-trans-hexa-dec-2-enoyl-ACP:NAD+ oxidoreductase (A-specific) | NADH + H+ + 14-methyl-trans-hexa-dec-2-enoyl-ACP => NAD + 14-methyl-hexa-decanoyl-ACP | cytosol | 1.3.1.0 | AAZO_RS05165 | -
anteisoheptadecanoyl-lipoteichoic acid synthesis (n=24), linked, N-acetylglucosamine substituted | 24 UDP-N-acetylglucosamine + Anteisoheptadecanoyllipoteichoic acid (n=24), linked, unsubstituted <=> 24 UDP + Anteisoheptadecanoyllipoteichoic acid (n=24), linked, N-acetyl-D-glucosamine | cytosol | 2.7.8.- | AAZO_RS15270 and AAZO_RS23350 | -
citrate hydroxymutase | Citrate <=> Isocitrate | cytosol | 4.2.1.3 | AAZO_RS18950 | -
DNA replication | => DNA replication | cytosol | - | AAZO_RS18450 and AAZO_RS19625 and AAZO_RS21110 and AAZO_RS04195 and AAZO_RS16850 and AAZO_RS23105 and AAZO_RS18745 and AAZO_RS13455 and AAZO_RS01455 and AAZO_RS18910 and AAZO_RS14440 and AAZO_RS09860 and AAZO_RS20685 and AAZO_RS02580 and AAZO_RS03625 and AAZO_RS22755 and AAZO_RS10395 and AAZO_RS17540 and AAZO_RS13435 | -
rxn12008 | Isopentenyldiphosphate + all-trans-Heptaprenyl diphosphate => PPi + H+ + Farnesylfarnesylgeraniol | cytosol | 2.5.1.- | AAZO_RS04160 | -
(E)-octaprenyl-diphosphate:isopentenyl-diphosphate octaprenyltranstransferase | Isopentenyldiphosphate + Farnesylfarnesylgeraniol => PPi + H+ + Solanesyl diphosphate | cytosol | 2.5.1.-, 2.5.1.84, 2.5.1.85 | AAZO_RS04160 | -
aminopeptidase | H2O + gly-asp-L <=> Glycine + L-Aspartate | cytosol | 3.4.13.18 | (AAZO_RS00850 and AAZO_RS01570) or AAZO_RS09545 or AAZO_RS11170 or AAZO_RS11170 | -
Gly-Phe aminopeptidase | H2O + Gly-Phe <=> Glycine + L-Phenylalanine | cytosol | 3.4.11.2 | (AAZO_RS00850 and AAZO_RS01570) or AAZO_RS09545 or AAZO_RS11170 or AAZO_RS11170 | -
aminopeptidase | H2O + L-alanylglycine <=> Glycine + L-Alanine | cytosol | 3.4.13.18 | (AAZO_RS00850 and AAZO_RS01570) or AAZO_RS09545 or AAZO_RS11170 or AAZO_RS11170 | -
Gly-Try aminopeptidase | H2O + Gly-Tyr <=> Glycine + L-Tyrosine | cytosol | 3.4.11.2 | (AAZO_RS00850 and AAZO_RS01570) or AAZO_RS09545 or AAZO_RS11170 or AAZO_RS11170 | -
aminopeptidase | H2O + Gly-Gln <=> Glycine + L-Glutamine | cytosol | 3.4.13.18 | (AAZO_RS01570 and AAZO_RS00850) or AAZO_RS09545 or AAZO_RS11170 or AAZO_RS11170 | -
Gly-Cys aminopeptidase | H2O + Gly-Cys <=> Glycine + L-Cysteine | cytosol | 3.4.11.2 | (AAZO_RS00850 and AAZO_RS01570) or AAZO_RS09545 or AAZO_RS11170 or AAZO_RS11170 | -
methionyl aminopeptidase | H2O + gly-glu-L <=> L-Glutamate + Glycine | cytosol | - | (AAZO_RS01570 and AAZO_RS00850) or AAZO_RS09545 or AAZO_RS11170 or AAZO_RS11170 | -
10-Formyltetrahydrofolate:L-glutamate ligase (ADP-forming) | ATP + L-Glutamate + 10-Formyltetrahydrofolate => ADP + Phosphate + H+ + 10-Formyl-THF-L-glutamate | cytosol | 6.3.2.12, 6.3.2.17 | AAZO_RS01535 | -
methionyl aminopeptidase | H2O + ala-L-glu-L <=> L-Glutamate + L-Alanine | cytosol | - | (AAZO_RS01570 and AAZO_RS00850) or AAZO_RS09545 or AAZO_RS11170 or AAZO_RS11170 | -
4-Hydroxy-L-glutamate:2-oxoglutarate aminotransferase | 2-Oxoglutarate + 4-Hydroxy-L-glutamate <=> L-Glutamate + 4-Hydroxy-2-oxoglutarate | cytosol | 2.6.1.23 | AAZO_RS04425 and AAZO_RS24680 | -
gamma-glutamyltranspeptidase family protein | L-Glutamate + H+ + L-3-Cyanoalanine => H2O + CO2 + gamma-Glutamyl-3-aminopropiononitrile | cytosol | 2.3.2.2 | AAZO_RS20955 | -
methionyl aminopeptidase | H2O + ala-L-Thr-L <=> L-Alanine + L-Threonine | cytosol | - | (AAZO_RS00850 and AAZO_RS01570) or AAZO_RS09545 or AAZO_RS11170 or AAZO_RS11170 | -
aminopeptidase | H2O + Ala-Gln <=> L-Alanine + L-Glutamine | cytosol | 3.4.13.18 | (AAZO_RS00850 and AAZO_RS01570) or AAZO_RS09545 or AAZO_RS11170 or AAZO_RS11170 | -
aminopeptidase | H2O + ala-L-asp-L <=> L-Alanine + L-Aspartate | cytosol | 3.4.13.18 | (AAZO_RS01570 and AAZO_RS00850) or AAZO_RS09545 or AAZO_RS11170 or AAZO_RS11170 | -
aminopeptidase | H2O + Ala-His <=> L-Alanine + L-Histidine | cytosol | 3.4.13.18 | (AAZO_RS00850 and AAZO_RS01570) or AAZO_RS09545 or AAZO_RS11170 or AAZO_RS11170 | -
methionyl aminopeptidase | H2O + H+ + met-L-ala-L <=> L-Alanine + L-Methionine | cytosol | - | (AAZO_RS01570 and AAZO_RS00850) or AAZO_RS09545 or AAZO_RS11170 or AAZO_RS11170 | -
aminopeptidase | H2O + Gly-Met <=> Glycine + L-Methionine | cytosol | 3.4.13.18 | (AAZO_RS00850 and AAZO_RS01570) or AAZO_RS09545 or AAZO_RS11170 or AAZO_RS11170 | -
Gly-Leu aminopeptidase | H2O + Gly-Leu <=> Glycine + L-Leucine | cytosol | 3.4.11.2 | (AAZO_RS00850 and AAZO_RS01570) or AAZO_RS09545 or AAZO_RS11170 or AAZO_RS11170 | -
methionyl aminopeptidase | H2O + gly-asn-L <=> Glycine + L-Asparagine | cytosol | - | (AAZO_RS00850 and AAZO_RS01570) or AAZO_RS09545 or AAZO_RS11170 or AAZO_RS11170 | -
NAD kinase (dTTP) | NAD + TTP <=> NADP + H+ + dTDP | cytosol | 2.7.1.23 | AAZO_RS11890 and AAZO_RS01875 | -
palmitoyl-lipoteichoic acid synthesis (n=24), linked, N-acetylglucosamine substituted | 24 UDP-N-acetylglucosamine + Palmitoyllipoteichoic acid (n=24), linked, unsubstituted <=> 24 UDP + Palmitoyllipoteichoic acid (n=24), linked, N-acetyl-D-glucosamine | cytosol | 2.7.8.- | AAZO_RS15270 and AAZO_RS23350 | -
methionyl aminopeptidase | H2O + gly-pro-L => Glycine + L-Proline | cytosol | - | (AAZO_RS01570 and AAZO_RS00850) or AAZO_RS09545 or AAZO_RS11170 or AAZO_RS11170 | -
FACOAL150(anteiso) | ATP + CoA + fa4 => PPi + AMP + fa4coa | cytosol | 6.2.1.3 | AAZO_RS06925 | -
anteisopentadecanoyl-lipoteichoic acid synthesis (n=24), linked, N-acetylglucosamine substituted | 24 UDP-N-acetylglucosamine + Anteisopentadecanoyllipoteichoic acid (n=24), linked, unsubstituted <=> 24 UDP + Anteisopentadecanoyllipoteichoic acid (n=24), linked, N-acetyl-D-glucosamine | cytosol | 2.7.8.- | AAZO_RS15270 and AAZO_RS23350 | -
NCAIR synthetase and NCAIR mutase | ATP + H2CO3 + AIR => ADP + Phosphate + H+ + 5'-Phosphoribosyl-4-carboxy-5-aminoimidazole | cytosol | - | AAZO_RS01705 and AAZO_RS17260 | -
14-methyl-trans-pentadec-2-enoyl-ACP:NAD+ oxidoreductase (A-specific) | NADH + H+ + 14-methyl-trans-pentadec-2-enoyl-ACP => NAD + 14-methyl-pentadecanoyl-ACP | cytosol | 1.3.1.0 | AAZO_RS05165 | -
4-amino-5-hydroxymethyl-2-methylpyrimidine synthetase | H2O + AIR <=> 0.5 O2 + Phosphate + H+ + Glycolaldehyde + Toxopyrimidine | cytosol | - | AAZO_RS19070 | -
Acetyl-CoA:carbon-dioxide ligase (ADP-forming) | Acetyl-CoA + Carboxybiotin-carboxyl-carrier protein => Malonyl-CoA + Holo-[carboxylase] | cytosol | 6.4.1.2 | AAZO_RS15975 and AAZO_RS04720 | -
10-methyl-trans-undec-2-enoyl-ACP:NAD+ oxidoreductase (A-specific) | NADH + H+ + 10-methyl-trans-undec-2-enoyl-ACP => NAD + 10-methyl-undecanoyl-ACP | cytosol | 1.3.1.0 | AAZO_RS05165 | -
10-methyl-undecanoyl-ACP:malonyl-[acyl-carrier-protein] C-acyltransferase (decarboxylating) | Malonyl-acyl-carrierprotein- + 10-methyl-undecanoyl-ACP => CO2 + ACP + 12-methyl-3-oxo-tridecanoyl-ACP | cytosol | 2.3.1.0 | AAZO_RS05125 and AAZO_RS09535 and AAZO_RS07815 | -
12-methyl-3-oxo-tridecanoyl-ACP:NADP+ oxidoreductase | NADPH + H+ + 12-methyl-3-oxo-tridecanoyl-ACP <=> NADP + 12-methyl-3-hydroxy-tridecanoyl-ACP | cytosol | 1.1.1.0 | AAZO_RS23620 and AAZO_RS17150 and AAZO_RS18560 and AAZO_RS15275 | -
6-methyl-trans-hept-2-enoyl-ACP:NAD+ oxidoreductase (A-specific) | NADH + H+ + 6-methyl-trans-hept-2-enoyl-ACP => NAD + 6-methyl-heptanoyl-ACP | cytosol | 1.3.1.0 | AAZO_RS05165 | -
6-methyl-heptanoyl-ACP:malonyl-[acyl-carrier-protein] C-acyltransferase (decarboxylating) | Malonyl-acyl-carrierprotein- + 6-methyl-heptanoyl-ACP => CO2 + ACP + 8-methyl-3-oxo-nonanoyl-ACP | cytosol | 2.3.1.0 | AAZO_RS05125 and AAZO_RS09535 and AAZO_RS07815 | -
8-methyl-3-oxo-nonanoyl-ACP:NADP+ oxidoreductase | NADPH + H+ + 8-methyl-3-oxo-nonanoyl-ACP <=> NADP + 8-methyl-3-hydroxy-nonanoyl-ACP | cytosol | 1.1.1.0 | AAZO_RS23620 and AAZO_RS17150 and AAZO_RS18560 and AAZO_RS15275 | -
guanylate kinase (GMP:dATP) | H+ + dATP + GMP <=> GDP + dADP | cytosol | - | AAZO_RS23725 | -
RNA transcription | => RNA transcription | cytosol | - | AAZO_RS13440 and AAZO_RS02895 and AAZO_RS04955 and AAZO_RS21810 and AAZO_RS03345 and AAZO_RS12280 and AAZO_RS15245 and AAZO_RS05685 | -
Ferrocytochrome-c:oxygen oxidoreductase | O2 + 4 H+ + 4 Cytochrome c2+ <=> 2 H2O + 4 Cytochrome c3+ | cytosol | 1.7.2.1, 1.9.3.1 | (AAZO_RS17040 and AAZO_RS25335 and AAZO_RS17430 and AAZO_RS12545) or (AAZO_RS17425 and AAZO_RS12540 and AAZO_RS17045 and AAZO_RS25330) or (AAZO_RS14775 and AAZO_RS17050 and AAZO_RS12535 and AAZO_RS25485 and AAZO_RS17420) | -
aldehyde dehydrogenase (aminoacetaldehyde, NAD) | H2O + NAD + Aminoacetaldehyde => NADH + Glycine + 2 H+ | cytosol | - | AAZO_RS11210 and AAZO_RS12400 | -
aminopeptidase | H2O + Ala-Leu => L-Alanine + L-Leucine | cytosol | 3.4.13.18 | (AAZO_RS01570 and AAZO_RS00850) or AAZO_RS09545 or AAZO_RS11170 or AAZO_RS11170 | -
FACOAL170(anteiso) | ATP + CoA + fa12 => PPi + AMP + fa12coa | cytosol | 6.2.1.3 | AAZO_RS06925 | -
2-octaprenyl-6-methoxyphenol hydroxylase | O2 + 2-Octaprenyl-6-methoxyphenol => H2O + 2-Octaprenyl-6-methoxy-1,4-benzoquinone | cytosol | - | AAZO_RS05520 | -
Protein biosynthesis | => Protein biosynthesis | cytosol | - | AAZO_RS12275 and AAZO_RS11220 and AAZO_RS12185 and AAZO_RS19935 and AAZO_RS13015 and AAZO_RS05055 and AAZO_RS13555 and AAZO_RS12190 and AAZO_RS12210 and AAZO_RS04965 and AAZO_RS24075 and AAZO_RS13000 and AAZO_RS17380 and AAZO_RS24665 and AAZO_RS04490 and AAZO_RS05545 and AAZO_RS02015 and AAZO_RS12205 and AAZO_RS12230 and AAZO_RS03235 and AAZO_RS05050 and AAZO_RS12165 and AAZO_RS14720 and AAZO_RS07675 and AAZO_RS12245 and AAZO_RS22240 and AAZO_RS12220 and AAZO_RS23810 and AAZO_RS03230 and AAZO_RS12270 and AAZO_RS20485 and AAZO_RS03460 and AAZO_RS12305 and AAZO_RS19980 and AAZO_RS12235 and AAZO_RS14225 and AAZO_RS18545 and AAZO_RS12180 and AAZO_RS23605 and AAZO_RS05060 and AAZO_RS09130 and AAZO_RS12285 and AAZO_RS02010 and AAZO_RS17735 and AAZO_RS12200 and AAZO_RS12175 and AAZO_RS14600 and AAZO_RS20745 and AAZO_RS09750 and AAZO_RS12215 and AAZO_RS23320 and AAZO_RS12380 and AAZO_RS09785 and AAZO_RS15470 and AAZO_RS12225 and AAZO_RS20480 and AAZO_RS18290 and AAZO_RS12170 and AAZO_RS05085 and AAZO_RS22275 and AAZO_RS12240 and AAZO_RS23270 and AAZO_RS13830 and AAZO_RS23150 and AAZO_RS12295 and AAZO_RS12300 and AAZO_RS21080 and AAZO_RS12250 and AAZO_RS23625 and AAZO_RS12195 and AAZO_RS19475 and AAZO_RS03250 | -
Adenosine 3',5'-bisphosphate 3'-phosphohydrolase | H2O + Adenosine 3-5-bisphosphate => Phosphate + AMP | cytosol | 3.1.3.7 | AAZO_RS09105 | -
ATP:D-fructose 6-phosphotransferase | ATP + D-Fructose <=> ADP + H+ + D-fructose-6-phosphate | cytosol | 2.7.1.1, 2.7.1.4 | AAZO_RS09610 | -
D-mannose-6-phosphate aldose-ketose-isomerase | D-mannose-6-phosphate <=> D-fructose-6-phosphate | cytosol | 5.3.1.8 | AAZO_RS02225 and AAZO_RS03220 | -
D-glucose-6-phosphate aldose-ketose-isomerase | D-glucose-6-phosphate <=> D-fructose-6-phosphate | cytosol | 5.3.1.9 | AAZO_RS13205 and AAZO_RS14840 | -
teichuronic acid (n=45), unlinked, GalNAc-GlcA repeated | 45 UDPglucuronate + 45 UDP-N-acetyl-D-galactosamine <=> 45 UDP + 45 UMP + teichuronic acid (GlcA + GalNac, 45 repeating unit) | cytosol | - | AAZO_RS23425 | -
2-Acetolactate methylmutase | ALCTT <=> 2-Oxo-3-hydroxyisovalerate | cytosol | 5.4.99.3 | AAZO_RS01615 | -
3-Oxooctodecanoyl-ACP:malonyl-[acyl-carrier-protein] C-acyltransferase (decarboxylating) | hexadecanoyl-acp + Malonyl-acyl-carrierprotein- => CO2 + ACP + 3-Oxooctodecanoyl-ACP | cytosol | 2.3.1.0 | AAZO_RS05125 and AAZO_RS09535 and AAZO_RS07815 | -
3-Hydroxyoctodecanoyl-ACP:NADP+ oxidoreductase | NADPH + H+ + 3-Oxooctodecanoyl-ACP <=> NADP + 3-Hydroxyoctodecanoyl-ACP | cytosol | 1.1.1.0 | AAZO_RS18560 and AAZO_RS17150 and AAZO_RS23620 and AAZO_RS15275 | -
isopentadecanoyl-lipoteichoic acid synthesis (n=24), linked, N-acetylglucosamine substituted | 24 UDP-N-acetylglucosamine + Isopentadecanoyllipoteichoic acid (n=24), linked, unsubstituted <=> 24 UDP + Isopentadecanoyllipoteichoic acid (n=24), linked, N-acetyl-D-glucosamine | cytosol | 2.7.8.- | AAZO_RS15270 and AAZO_RS23350 | -
rxn04132 | H2O + 5-Hydroxyisourate => CO2 + H+ + (R)-Allantoin | cytosol | - | - | -
isoheptadecanoyl-lipoteichoic acid synthesis (n=24), linked, N-acetylglucosamine substituted | 24 UDP-N-acetylglucosamine + Isoheptadecanoyllipoteichoic acid (n=24), linked, unsubstituted <=> 24 UDP + Isoheptadecanoyllipoteichoic acid (n=24), linked, N-acetyl-D-glucosamine | cytosol | 2.7.8.- | AAZO_RS15270 and AAZO_RS23350 | -
FACOAL140(ISO) | ATP + CoA + fa1 => PPi + AMP + fa1coa | cytosol | 6.2.1.3 | AAZO_RS06925 | -
4-methyl-trans-pent-2-enoyl-ACP:NAD+ oxidoreductase (A-specific) | NADH + H+ + 4-methyl-trans-pent-2-enoyl-ACP => NAD + 4-methyl-pentanoyl-ACP | cytosol | 1.3.1.0 | AAZO_RS05165 | -
4-methyl-pentanoyl-ACP:malonyl-[acyl-carrier-protein] C-acyltransferase (decarboxylating) | Malonyl-acyl-carrierprotein- + 4-methyl-pentanoyl-ACP => CO2 + ACP + 6-methyl-3-oxo-heptanoyl-ACP | cytosol | 2.3.1.0 | AAZO_RS05125 and AAZO_RS09535 and AAZO_RS07815 | -
6-methyl-3-oxo-heptanoyl-ACP:NADP+ oxidoreductase | NADPH + H+ + 6-methyl-3-oxo-heptanoyl-ACP <=> NADP + 6-methyl-3-hydroxy-heptanoyl-ACP | cytosol | 1.1.1.0 | AAZO_RS18560 and AAZO_RS17150 and AAZO_RS23620 and AAZO_RS15275 | -
12-methyl-trans-tridec-2-enoyl-ACP:NAD+ oxidoreductase (A-specific) | NADH + H+ + 12-methyl-trans-tridec-2-enoyl-ACP => NAD + 12-methyl-tridecanoyl-ACP | cytosol | 1.3.1.0 | AAZO_RS05165 | -
12-methyl-tridecanoyl-ACP:malonyl-[acyl-carrier-protein] C-acyltransferase (decarboxylating) | Malonyl-acyl-carrierprotein- + 12-methyl-tridecanoyl-ACP => CO2 + ACP + 14-methyl-3-oxo-pentadecanoyl-ACP | cytosol | 2.3.1.0 | AAZO_RS05125 and AAZO_RS09535 and AAZO_RS07815 | -
14-methyl-3-oxo-pentadecanoyl-ACP:NADP+ oxidoreductase | NADPH + H+ + 14-methyl-3-oxo-pentadecanoyl-ACP <=> NADP + 14-methyl-3-hydroxy-pentadecanoyl-ACP | cytosol | 1.1.1.0 | AAZO_RS18560 and AAZO_RS17150 and AAZO_RS23620 and AAZO_RS15275 | -
Glycerone phosphate phosphohydrolase (alkaline optimum) | H2O + Glycerone-phosphate => Phosphate + Glycerone | cytosol | 3.1.3.1, 3.1.3.2 | AAZO_RS13530 and AAZO_RS23435 | -
glycerol-3-phosphate: acyl-coa acyltransferase (16:0) | H+ + Glycerol-3-phosphate + Palmitoyl-CoA => CoA + 1-hexadecanoyl-sn-glycerol 3-phosphate | cytosol | 2.3.1.15 | AAZO_RS09540 and AAZO_RS10700 | -
palmitoyl-1-acylglycerol-3-phosphate O-acyltransferase | Palmitoyl-CoA + 1-hexadecanoyl-sn-glycerol 3-phosphate => CoA + 1,2-dihexadecanoyl-sn-glycerol 3-phosphate | cytosol | 2.3.1.51 | AAZO_RS09515 | -
4a-hydroxytetrahydrobiopterin hydro-lyase | 4a-Hydroxytetrahydrobiopterin <=> H2O + Dihydrobiopterin | cytosol | 4.2.1.96 | AAZO_RS17755 | -
FACOAL170(ISO) | ATP + CoA + fa11 => PPi + AMP + fa11coa | cytosol | 6.2.1.3 | AAZO_RS06925 | -
stearoyl-lipoteichoic acid synthesis (n=24), linked, N-acetylglucosamine substituted | 24 UDP-N-acetylglucosamine + Stearoyllipoteichoic acid (n=24), linked, unsubstituted <=> 24 UDP + Stearoyllipoteichoic acid (n=24), linked, N-acetyl-D-glucosamine | cytosol | 2.7.8.- | AAZO_RS15270 and AAZO_RS23350 | -
FACOAL150(ISO) | ATP + CoA + fa3 => PPi + AMP + fa3coa | cytosol | 6.2.1.3 | AAZO_RS06925 | -
Dihydrolipoamide:NAD+ oxidoreductase | NAD + Dihydrolipoamide <=> NADH + H+ + Lipoamide | cytosol | 1.8.1.4 | AAZO_RS00455 or AAZO_RS00455 | -
isohexadecanoyl-lipoteichoic acid synthesis (n=24), linked, N-acetylglucosamine substituted | 24 UDP-N-acetylglucosamine + Isohexadecanoyllipoteichoic acid (n=24), linked, unsubstituted <=> 24 UDP + Isohexadecanoyllipoteichoic acid (n=24), linked, N-acetyl-D-glucosamine | cytosol | 2.7.8.- | AAZO_RS15270 and AAZO_RS23350 | -
8-methyl-trans-non-2-enoyl-ACP:NAD+ oxidoreductase (A-specific) | NADH + H+ + 8-methyl-trans-non-2-enoyl-ACP => NAD + 8-methyl-nonanoyl-ACP | cytosol | 1.3.1.0 | AAZO_RS05165 | -
8-methyl-nonanoyl-ACP:malonyl-[acyl-carrier-protein] C-acyltransferase (decarboxylating) | Malonyl-acyl-carrierprotein- + 8-methyl-nonanoyl-ACP => CO2 + ACP + 10-methyl-3-oxo-undecanoyl-ACP | cytosol | 2.3.1.0 | AAZO_RS05125 and AAZO_RS09535 and AAZO_RS07815 | -
10-methyl-3-oxo-undecanoyl-ACP:NADP+ oxidoreductase | NADPH + H+ + 10-methyl-3-oxo-undecanoyl-ACP <=> NADP + 10-methyl-3-hydroxy-undecanoyl-ACP | cytosol | 1.1.1.0 | AAZO_RS18560 and AAZO_RS17150 and AAZO_RS23620 and AAZO_RS15275 | -
1,4-alpha-glucan-branching enzyme | Phosphate + Glycogen <=> Glucose-1-phosphate + glycogen(n-1) | cytosol | - | AAZO_RS08170 | -
rxn04133 | H2O + 5-Hydroxyisourate => CO2 + H+ + Allantoin | cytosol | - | - | -
myristoyl-lipoteichoic acid synthesis (n=24), linked, N-acetylglucosamine substituted | 24 UDP-N-acetylglucosamine + Myristoyllipoteichoic acid (n=24), linked, unsubstituted <=> 24 UDP + Myristoyllipoteichoic acid (n=24), linked, N-acetyl-D-glucosamine | cytosol | 2.7.8.- | AAZO_RS15270 and AAZO_RS23350 | -
trans-Octodec-2-enoyl-ACP:NAD+ oxidoreductase (A-specific) | NADH + H+ + trans-Octodec-2-enoyl-ACP => NAD + Octodecanoyl-ACP | cytosol | 1.3.1.0 | AAZO_RS05165 | -
isotetradecanoyl-lipoteichoic acid synthesis (n=24), linked, N-acetylglucosamine substituted | 24 UDP-N-acetylglucosamine + Isotetradecanoyllipoteichoic acid (n=24), linked, unsubstituted <=> 24 UDP + Isotetradecanoyllipoteichoic acid (n=24), linked, N-acetyl-D-glucosamine | cytosol | 2.7.8.- | AAZO_RS15270 and AAZO_RS23350 | -
stearoyl-cardiolipin synthase | 2 Phosphatidylglycerol dioctadecanoyl => Glycerol + Stearoylcardiolipin (B. subtilis) | cytosol | - | - | -
2-octaprenylphenol hydroxylase | O2 + 2 2-Octaprenylphenol => 2 2-Octaprenyl-6-hydroxyphenol | cytosol | - | - | -
4-hydroxy-benzyl-alcohol dehydrogenase | NAD + 4-Hydroxy-benzylalcohol => NADH + H+ + p-Hydroxybenzaldehyde | cytosol | - | - | -
pyruvate ferredoxin oxidoreductase | CO2 + Acetyl-CoA + H+ + Reducedferredoxin <=> CoA + Pyruvate + Oxidizedferredoxin | cytosol | 1.2.7.1 | AAZO_RS01015 and AAZO_RS01020 and AAZO_RS01045 and AAZO_RS01000 and AAZO_RS01005 and AAZO_RS01010 | -
2-Acetolactate pyruvate-lyase (carboxylating) | TPP + ALCTT <=> Pyruvate + 2-Hydroxyethyl-ThPP | cytosol | 2.2.1.6 | AAZO_RS19590 and AAZO_RS05310 | -
(S)-2-Aceto-2-hydroxybutanoate pyruvate-lyase (carboxylating) | 2-Oxobutyrate + 2-Hydroxyethyl-ThPP <=> TPP + 2-Aceto-2-hydroxybutanoate | cytosol | 2.2.1.6 | AAZO_RS19590 and AAZO_RS05310 | -
sulphite reductase | 3 H2O + H2S + 3 Oxidizedferredoxin <=> 6 H+ + Sulfite + 3 Reducedferredoxin | cytosol | 1.8.7.1 | AAZO_RS23910 | -
peptide-methionine:thioredoxin-disulfide S-oxidoreductase | H2O + trdox + Peptide-L-methionine <=> trdrd + Peptide-L-methionine (R)-S-oxide | cytosol | 1.8.4.12 | AAZO_RS00735 | -
hydrogen peroxide reductase (thioredoxin) | H2O2 + trdrd => 2 H2O + trdox | cytosol | 1.11.1.- | AAZO_RS16650 and AAZO_RS04430 and AAZO_RS14415 and AAZO_RS10230 | -
Spermidine synthase | S-Adenosyl-L-methionine + Putrescine => CO2 + 5-Methylthioadenosine + Spermidine | cytosol | - | - | -
S-Adenosyl-L-methionine hydrolase | H+ + 5-Methylthioadenosine + L-Homoserine => H2O + S-Adenosyl-L-methionine | cytosol | 3.3.1.2 | - | -